A KEGG organism pathway
Organism: Buchnera aphidicola F009 (Myzus persicae) (Prokaryotes > Bacteria > Enterobacteria > Buchnera)
Genes are placed on KEGG's reference pathway by orthology. The organism may not use every step.

Genes:
* amib (BUMPF009_CDS00030): Amib [K01448; EC 3.5.1.28]
* dsba (BUMPF009_CDS00169): Dsba [K03673; EC 1.8.4.15]
* htra (BUMPF009_CDS00366): Htra [K04771; EC 3.4.21.107]

The pathway described above: Cationic antimicrobial peptide (CAMP) resistance - Buchnera aphidicola F009 (Myzus persicae)
KEGG pathway bapf01503
Class: Human Diseases > Drug resistance: antimicrobial

Cationic antimicrobial peptides (CAMPs) play an important role in host defense against microbial infection and are key components of the innate immune response. These are found among all classes of life ranging from prokaryotes to humans. In addition to the natural peptides, thousands of synthetic variants have been produced. CAMPs weaken the integrity of the bacterial inner and outer membranes and subsequently kill bacterial cells. On the other hand, bacteria have developed a number of mechanisms against CAMPs. These resistance mechanisms include decreased affinity to CAMPs by substitution of anionic cell surface constituents with cationic molecules; biosynthesis and crosslinking of cell envelope components; external trapping mechanisms that bind or neutralize the CAMPs by direct secretion of proteins, or the release of CAMPs binding molecules from the host cell surface; membrane efflux pumps; and production of peptidases.
